# npr2
Organism: Danio rerio

Ligands in cell-cell communication lists:
1. nppa: listed by CellChatDB, ConnectomeDB2025; NPR1 signalling; secreted signaling; KEGG: mmu04080; inferred from the human pair; PMID 29934640, 1309330
2. nppb: listed by CellChatDB, ConnectomeDB2025; NPR1 signalling; secreted signaling; KEGG: mmu04080; inferred from the human pair; PMID 29934640, 2570358
3. nppc: listed by ConnectomeDB2025; inferred from the human pair; PMID 12709393, 1309330, 1672777, 19805384